1,4-dihydroxy-2-naphthoate biosynthesis in Paractinoplanes brasiliensis

Class: Quinol/quinone metabolism. Proteins placed by automatic annotation (unreviewed entries).

Other members. Genes: C8E87_7296 (A0A4R6JAA8), C8E87_8438 (A0A4V3C6A2)
